Organism: Loigolactobacillus backii. Proteins placed by automatic annotation (unreviewed entries).

Sub-pathway: glutathione from L-cysteine and L-glutamate
Step 1 of 2: glutamate--cysteine ligase (EC 6.3.2.2). Genes: AYR53_04185 (A0A192H1B3), AYR53_10595 (A0A192H2Y2)
  L-cysteine + L-glutamate + ATP = gamma-L-glutamyl-L-cysteine + ADP + phosphate + H(+) [RHEA:13285]

Pathway: glutathione biosynthesis (sulfur metabolism) in Loigolactobacillus backii.
